A KEGG organism pathway
Organism: Spirochaeta africana (Prokaryotes > Bacteria > Spirochaetota > Spirochaeta)
Derived from the reference map by orthology, which does not show that the pathway is active here.

## Genes
* Spiaf_0548: DNA-directed RNA polymerase, beta subunit [K03043; EC 2.7.7.6]
* Spiaf_0549: DNA-directed RNA polymerase, beta'' subunit, predominant form [K03046; EC 2.7.7.6]
* Spiaf_0577: DNA-directed RNA polymerase, alpha subunit [K03040; EC 2.7.7.6]
* Spiaf_1069: RNA polymerase Rpb6 [K03060; EC 2.7.7.6]

Name of this pathway: RNA polymerase - Spirochaeta africana
KEGG pathway sfc03020
Class: Genetic Information Processing > Transcription
